Organism: Chlamydomonas reinhardtii
Source: MapMan bin assignment (PLAZA 5.0)

Hibernation-promoting factor (1):
- CHLRE_05g237450v5 (uncharacterized protein)

Biogenesis factor (1):
- CHLRE_05g248600v5 (uncharacterized protein)

Biogenesis factor (1):
CHLRE_10g436600v5

Biogenesis factor (1):
- CHLRE_02g145000v5 (uncharacterized protein)

Biogenesis GTPase (1):
CHLRE_17g747347v5

MapMan bin: Protein biosynthesis > organelle machinery > plastidial ribosome > plastidial ribosome-associated proteins
Identifier: 17.7.2.3
Parent bin: Protein biosynthesis > organelle machinery > plastidial ribosome
Child terms with annotated genes: Protein biosynthesis > organelle machinery > plastidial ribosome > plastidial ribosome-associated proteins > hibernation-promoting factor (PSRP1) (1); Protein biosynthesis > organelle machinery > plastidial ribosome > plastidial ribosome-associated proteins > ribosome biogenesis factor (CRASS) (1); Protein biosynthesis > organelle machinery > plastidial ribosome > plastidial ribosome-associated proteins > ribosome biogenesis factor (RsgA) (1); Protein biosynthesis > organelle machinery > plastidial ribosome > plastidial ribosome-associated proteins > ribosome biogenesis factor (RBF1) (1); Protein biosynthesis > organelle machinery > plastidial ribosome > plastidial ribosome-associated proteins > ribosome biogenesis GTPase (RgbA) (1)
